L-tryptophan biosynthesis in Kribbella amoyensis

Class: Amino-acid biosynthesis. Proteins placed by automatic annotation (unreviewed entries).

Sub-pathway: L-tryptophan from chorismate
Step 1 of 5: anthranilate synthase (EC 4.1.3.27). Genes: trpE (FB561_4838, A0A561BXV0)
  chorismate + L-glutamine = anthranilate + pyruvate + L-glutamate + H(+) [RHEA:21732]
Step 2 of 5: anthranilate phosphoribosyltransferase (EC 2.4.2.18). Genes: trpD (FB561_1909, A0A561BPN1), trpD (FB561_4544, A0A561BXD0)
  N-(5-phospho-beta-D-ribosyl)anthranilate + diphosphate = 5-phospho-alpha-D-ribose 1-diphosphate + anthranilate [RHEA:11768]
Step 4 of 5: indole-3-glycerol-phosphate synthase (EC 4.1.1.48). Genes: trpC (FB561_4841, A0A561BXQ7)
  1-(2-carboxyphenylamino)-1-deoxy-D-ribulose 5-phosphate + H(+) = (1S,2R)-1-C-(indol-3-yl)glycerol 3-phosphate + CO2 + H2O [RHEA:23476]
Step 5 of 5: tryptophan synthase (EC 4.2.1.20). Genes: trpB (FB561_0608, A0A561BL03), trpA (FB561_4843, A0A561BXQ5), trpB (FB561_4842, A0A561BXR3)
  (1S,2R)-1-C-(indol-3-yl)glycerol 3-phosphate + L-serine = D-glyceraldehyde 3-phosphate + L-tryptophan + H2O [RHEA:10532]
